Organism: Solanum lycopersicum
Source: MapMan bin assignment (MapMan store resource 539)

Genes assigned to this bin (1):
- LOC101244071 (U11/U12 small nuclear ribonucleoprotein 48 kDa protein)

MapMan bin: RNA processing > pre-RNA splicing > U12-type-intron-specific minor spliceosome > U11 small nuclear ribonucleoprotein particle (snRNP) > protein factor (U11-48K)
Identifier: 16.1.2.1.2
Parent bin: RNA processing > pre-RNA splicing > U12-type-intron-specific minor spliceosome > U11 small nuclear ribonucleoprotein particle (snRNP)
